Reactions with no subsystem in Photobacterium phosphoreum
Subsystem of Photobacterium_phosphoreum_A38_bc82_testmultiplegenomes (TheMEMOLab/SalmonMicrobialGenomeAtlas_SMGA), a genome-scale metabolic model of Photobacterium phosphoreum. It holds 24 reactions and 95 genes.

reaction | equation | compartment | EC | gene rule | PMID
ATPS4r: ATP synthase (four protons for one ATP) | ADP [cytosol] + 4 H+ [extracellular space] + phosphate [cytosol] ⇌ ATP [cytosol] + H2O [cytosol] + 3 H+ [cytosol] | several | 3.6.3.14 | (Photobacterium_phosphoreum_A38_bc82__testmultiplegenomes.RAST.CDS.3532 or Photobacterium_phosphoreum_A38_bc82__testmultiplegenomes.RAST.CDS.2406 or Photobacterium_phosphoreum_A38_bc82__testmultiplegenomes.RAST.CDS.2405) or (Photobacterium_phosphoreum_A38_bc82__testmultiplegenomes.RAST.CDS.3531 or Photobacterium_phosphoreum_A38_bc82__testmultiplegenomes.RAST.CDS.2407) or ((Photobacterium_phosphoreum_A38_bc82__testmultiplegenomes.RAST.CDS.2402 or Photobacterium_phosphoreum_A38_bc82__testmultiplegenomes.RAST.CDS.3536) and (Photobacterium_phosphoreum_A38_bc82__testmultiplegenomes.RAST.CDS.2409 or Photobacterium_phosphoreum_A38_bc82__testmultiplegenomes.RAST.CDS.3529) and (Photobacterium_phosphoreum_A38_bc82__testmultiplegenomes.RAST.CDS.2400 or Photobacterium_phosphoreum_A38_bc82__testmultiplegenomes.RAST.CDS.2399 or Photobacterium_phosphoreum_A38_bc82__testmultiplegenomes.RAST.CDS.3538) and (Photobacterium_phosphoreum_A38_bc82__testmultiplegenomes.RAST.CDS.2403 or Photobacterium_phosphoreum_A38_bc82__testmultiplegenomes.RAST.CDS.3534 or Photobacterium_phosphoreum_A38_bc82__testmultiplegenomes.RAST.CDS.3535) and (Photobacterium_phosphoreum_A38_bc82__testmultiplegenomes.RAST.CDS.2401 or Photobacterium_phosphoreum_A38_bc82__testmultiplegenomes.RAST.CDS.3537) and (Photobacterium_phosphoreum_A38_bc82__testmultiplegenomes.RAST.CDS.2404 or Photobacterium_phosphoreum_A38_bc82__testmultiplegenomes.RAST.CDS.3533)) or (Photobacterium_phosphoreum_A38_bc82__testmultiplegenomes.RAST.CDS.2408 or Photobacterium_phosphoreum_A38_bc82__testmultiplegenomes.RAST.CDS.3530) | -
CYO1b: cytochrome-c oxidase (2 protons) | 2 Ferrocytochrome C + 2 H+ + 0.5 O2 → 2 Ferricytochrome c + H2O | cytosol | - | Photobacterium_phosphoreum_A38_bc82__testmultiplegenomes.RAST.CDS.2559 or Photobacterium_phosphoreum_A38_bc82__testmultiplegenomes.RAST.CDS.2562 or Photobacterium_phosphoreum_A38_bc82__testmultiplegenomes.RAST.CDS.2560 | -
CYOO3: cytochrome-c oxidase (H+/e- = 2) | 2 Ferrocytochrome C [cytosol] + 6 H+ [cytosol] + 0.5 O2 [cytosol] → 2 Ferricytochrome c [cytosol] + H2O [cytosol] + 4 H+ [extracellular space] | several | 1.9.3.1 | Photobacterium_phosphoreum_A38_bc82__testmultiplegenomes.RAST.CDS.2562 and Photobacterium_phosphoreum_A38_bc82__testmultiplegenomes.RAST.CDS.2559 and Photobacterium_phosphoreum_A38_bc82__testmultiplegenomes.RAST.CDS.2560 | -
FALGTHLs: formaldehyde glutathione ligase (spontaneous) | formaldehyde + Reduced glutathione ⇌ hydroxymethylglutathione | cytosol | 4.4.1.22 | Photobacterium_phosphoreum_A38_bc82__testmultiplegenomes.RAST.CDS.351 or Photobacterium_phosphoreum_A38_bc82__testmultiplegenomes.RAST.CDS.349 | -
FDH2: formate dehydrogenase (quinone-8: 2 protons) | Formate [cytosol] + 3 H+ [cytosol] + Ubiquinone-8 [cytosol] → CO2 [cytosol] + 2 H+ [extracellular space] + Ubiquinol-8 [cytosol] | several | 1.2.2.1 | (Photobacterium_phosphoreum_A38_bc82__testmultiplegenomes.RAST.CDS.1769 or Photobacterium_phosphoreum_A38_bc82__testmultiplegenomes.RAST.CDS.1768 or Photobacterium_phosphoreum_A38_bc82__testmultiplegenomes.RAST.CDS.1767) and (Photobacterium_phosphoreum_A38_bc82__testmultiplegenomes.RAST.CDS.4651 or Photobacterium_phosphoreum_A38_bc82__testmultiplegenomes.RAST.CDS.4650 or Photobacterium_phosphoreum_A38_bc82__testmultiplegenomes.RAST.CDS.4652) and (Photobacterium_phosphoreum_A38_bc82__testmultiplegenomes.RAST.CDS.1771 or Photobacterium_phosphoreum_A38_bc82__testmultiplegenomes.RAST.CDS.1770) and (Photobacterium_phosphoreum_A38_bc82__testmultiplegenomes.RAST.CDS.1772 or Photobacterium_phosphoreum_A38_bc82__testmultiplegenomes.RAST.CDS.766) | -
FLVR: flavin reductase | H+ + NADPH + Riboflavin → NADP+ + Reduced riboflavin | cytosol | 1.5.1.30, 1.5.1.41 | Photobacterium_phosphoreum_A38_bc82__testmultiplegenomes.RAST.CDS.2499 | -
FLVRx: flavin reductase (NAD) | H+ + NADH + Riboflavin → NAD+ + Reduced riboflavin | cytosol | 1.5.1.36, 1.5.1.41 | Photobacterium_phosphoreum_A38_bc82__testmultiplegenomes.RAST.CDS.2499 | -
FRDOr: ferredoxin oxidoreductase | Reduced ferredoxin + NADP+ ⇌ Oxidized ferredoxin + H+ + NADPH | cytosol | - | Photobacterium_phosphoreum_A38_bc82__testmultiplegenomes.RAST.CDS.2643 | -
HYD1: hydrogenase (ubiquinone-8: 2 protons) | Hydrogen [cytosol] + 2 H+ [cytosol] + Ubiquinone-8 [cytosol] → 2 H+ [extracellular space] + Ubiquinol-8 [cytosol] | several | - | (Photobacterium_phosphoreum_A38_bc82__testmultiplegenomes.RAST.CDS.1490 or Photobacterium_phosphoreum_A38_bc82__testmultiplegenomes.RAST.CDS.1304 or Photobacterium_phosphoreum_A38_bc82__testmultiplegenomes.RAST.CDS.1302 or Photobacterium_phosphoreum_A38_bc82__testmultiplegenomes.RAST.CDS.1489 or Photobacterium_phosphoreum_A38_bc82__testmultiplegenomes.RAST.CDS.1303) and Photobacterium_phosphoreum_A38_bc82__testmultiplegenomes.RAST.CDS.4656 and Photobacterium_phosphoreum_A38_bc82__testmultiplegenomes.RAST.CDS.4657 and Photobacterium_phosphoreum_A38_bc82__testmultiplegenomes.RAST.CDS.4658 and Photobacterium_phosphoreum_A38_bc82__testmultiplegenomes.RAST.CDS.4659 | -
NADH5: NADH dehydrogenase (ubiquinone-8 ) | H+ + NADH + Ubiquinone-8 → NAD+ + Ubiquinol-8 | cytosol | - | (Photobacterium_phosphoreum_A38_bc82__testmultiplegenomes.RAST.CDS.154 or Photobacterium_phosphoreum_A38_bc82__testmultiplegenomes.RAST.CDS.352 or Photobacterium_phosphoreum_A38_bc82__testmultiplegenomes.RAST.CDS.155 or Photobacterium_phosphoreum_A38_bc82__testmultiplegenomes.RAST.CDS.1156 or Photobacterium_phosphoreum_A38_bc82__testmultiplegenomes.RAST.CDS.1155 or Photobacterium_phosphoreum_A38_bc82__testmultiplegenomes.RAST.CDS.1760) or Photobacterium_phosphoreum_A38_bc82__testmultiplegenomes.RAST.CDS.554 | -
NADH6: NADH dehydrogenase (ubiquinone-8 & 3.5 protons) | 4.5 H+ [cytosol] + NADH [cytosol] + Ubiquinone-8 [cytosol] → 3.5 H+ [extracellular space] + NAD+ [cytosol] + Ubiquinol-8 [cytosol] | several | 1.6.5.3 | Photobacterium_phosphoreum_A38_bc82__testmultiplegenomes.RAST.CDS.3879 and Photobacterium_phosphoreum_A38_bc82__testmultiplegenomes.RAST.CDS.3871 and (Photobacterium_phosphoreum_A38_bc82__testmultiplegenomes.RAST.CDS.3876 or Photobacterium_phosphoreum_A38_bc82__testmultiplegenomes.RAST.CDS.3875) and Photobacterium_phosphoreum_A38_bc82__testmultiplegenomes.RAST.CDS.3882 and Photobacterium_phosphoreum_A38_bc82__testmultiplegenomes.RAST.CDS.3874 and Photobacterium_phosphoreum_A38_bc82__testmultiplegenomes.RAST.CDS.3870 and Photobacterium_phosphoreum_A38_bc82__testmultiplegenomes.RAST.CDS.3873 and Photobacterium_phosphoreum_A38_bc82__testmultiplegenomes.RAST.CDS.3877 and (Photobacterium_phosphoreum_A38_bc82__testmultiplegenomes.RAST.CDS.3883 or Photobacterium_phosphoreum_A38_bc82__testmultiplegenomes.RAST.CDS.3884) and Photobacterium_phosphoreum_A38_bc82__testmultiplegenomes.RAST.CDS.3878 and Photobacterium_phosphoreum_A38_bc82__testmultiplegenomes.RAST.CDS.3871 and Photobacterium_phosphoreum_A38_bc82__testmultiplegenomes.RAST.CDS.3872 and Photobacterium_phosphoreum_A38_bc82__testmultiplegenomes.RAST.CDS.3869 and (Photobacterium_phosphoreum_A38_bc82__testmultiplegenomes.RAST.CDS.3880 or Photobacterium_phosphoreum_A38_bc82__testmultiplegenomes.RAST.CDS.3881) | -
NO3R1: Nitrate reductase (Ubiquinol-8) | 2 H+ [cytosol] + Nitrate [cytosol] + Ubiquinol-8 [cytosol] → H2O [cytosol] + 2 H+ [extracellular space] + Nitrite [cytosol] + Ubiquinone-8 [cytosol] | several | - | (Photobacterium_phosphoreum_A38_bc82__testmultiplegenomes.RAST.CDS.1622 and Photobacterium_phosphoreum_A38_bc82__testmultiplegenomes.RAST.CDS.1623) or (Photobacterium_phosphoreum_A38_bc82__testmultiplegenomes.RAST.CDS.1453 or Photobacterium_phosphoreum_A38_bc82__testmultiplegenomes.RAST.CDS.1454) | -
NTRIR2x: nitrite Reductase (NADH) | 5 H+ + 3 NADH + Nitrite → 2 H2O + 3 NAD+ + Ammonium | cytosol | 1.7.1.15, 1.7.1.4 | (Photobacterium_phosphoreum_A38_bc82__testmultiplegenomes.RAST.CDS.384 or Photobacterium_phosphoreum_A38_bc82__testmultiplegenomes.RAST.CDS.1450 or Photobacterium_phosphoreum_A38_bc82__testmultiplegenomes.RAST.CDS.385) and (Photobacterium_phosphoreum_A38_bc82__testmultiplegenomes.RAST.CDS.1453 or Photobacterium_phosphoreum_A38_bc82__testmultiplegenomes.RAST.CDS.1454) and (Photobacterium_phosphoreum_A38_bc82__testmultiplegenomes.RAST.CDS.1449 or Photobacterium_phosphoreum_A38_bc82__testmultiplegenomes.RAST.CDS.383) | -
NTRIR2y: Nitrite reductase (NADP) | 5 H+ + 3 NADPH + Nitrite → 2 H2O + 3 NADP+ + Ammonium | cytosol | 1.7.1.4 | (Photobacterium_phosphoreum_A38_bc82__testmultiplegenomes.RAST.CDS.383 or Photobacterium_phosphoreum_A38_bc82__testmultiplegenomes.RAST.CDS.1449) or (Photobacterium_phosphoreum_A38_bc82__testmultiplegenomes.RAST.CDS.1450 or Photobacterium_phosphoreum_A38_bc82__testmultiplegenomes.RAST.CDS.384 or Photobacterium_phosphoreum_A38_bc82__testmultiplegenomes.RAST.CDS.385) | -
PPK2: polyphosphate kinase | ATP + Diphosphate → ADP + triphosphate(5-) | cytosol | - | Photobacterium_phosphoreum_A38_bc82__testmultiplegenomes.RAST.CDS.1750 | -
PPKr: polyphosphate kinase | ATP + phosphate ⇌ ADP + Diphosphate | cytosol | - | Photobacterium_phosphoreum_A38_bc82__testmultiplegenomes.RAST.CDS.1750 | -
DMSOR1: Dimethyl sulfoxide reductase (Menaquinol 8) | Dimethyl sulfoxide + Menaquinol 8 → Dimethyl sulfide + H2O + Menaquinone 8 | cytosol | - | (Photobacterium_phosphoreum_A38_bc82__testmultiplegenomes.RAST.CDS.1064 or Photobacterium_phosphoreum_A38_bc82__testmultiplegenomes.RAST.CDS.1063) or Photobacterium_phosphoreum_A38_bc82__testmultiplegenomes.RAST.CDS.1066 or Photobacterium_phosphoreum_A38_bc82__testmultiplegenomes.RAST.CDS.1065 | -
NADH10: NADH dehydrogenase (menaquinone-8 & 0 protons) | H+ + Menaquinone 8 + NADH → Menaquinol 8 + NAD+ | cytosol | - | Photobacterium_phosphoreum_A38_bc82__testmultiplegenomes.RAST.CDS.1760 or Photobacterium_phosphoreum_A38_bc82__testmultiplegenomes.RAST.CDS.154 or Photobacterium_phosphoreum_A38_bc82__testmultiplegenomes.RAST.CDS.352 or Photobacterium_phosphoreum_A38_bc82__testmultiplegenomes.RAST.CDS.155 or Photobacterium_phosphoreum_A38_bc82__testmultiplegenomes.RAST.CDS.1156 or Photobacterium_phosphoreum_A38_bc82__testmultiplegenomes.RAST.CDS.1155 | -
NO3R2: Nitrate reductase (Menaquinol-8) | 2 H+ [cytosol] + Menaquinol 8 [cytosol] + Nitrate [cytosol] → H2O [cytosol] + 2 H+ [extracellular space] + Menaquinone 8 [cytosol] + Nitrite [cytosol] | several | - | (Photobacterium_phosphoreum_A38_bc82__testmultiplegenomes.RAST.CDS.1454 or Photobacterium_phosphoreum_A38_bc82__testmultiplegenomes.RAST.CDS.1453) or (Photobacterium_phosphoreum_A38_bc82__testmultiplegenomes.RAST.CDS.384 or Photobacterium_phosphoreum_A38_bc82__testmultiplegenomes.RAST.CDS.1450 or Photobacterium_phosphoreum_A38_bc82__testmultiplegenomes.RAST.CDS.385) | -
bio1 | 0.00280616 10-Formyltetrahydrofolate + 0.00280616 2-Demethylmenaquinone 8 + 0.00280616 5-Methyltetrahydrofolate + 0.00280616 acyl carrier protein + 0.0250106 Peptidoglycan polymer (n subunits) + 0.00280616 Adenosylcobalamin + 0.427934 L-alanine + 0.00280616 S-Adenosyl-L-methionine + 0.246697 L-arginine + 0.200831 L-asparagine + 0.200831 L-aspartate + 40.1102 ATP + 0.00280616 Biotin + 0.00280616 calcium(2+) + 0.00280616 Chloride + 0.0311453 cardiolipin (tetraoctadecanoyl, n-C18:0) + 0.00280616 CoA + 0.00280616 Co2+ + 0.0250106 core oligosaccharide lipid A + 0.0841036 CTP + 0.00280616 Cu2+ + 0.0761465 L-cysteine + 0.019323 dATP + 0.0127218 dCTP + 0.0127218 dGTP + DNA replication + 0.019323 dTTP + 0.00280616 FAD + 0.00280616 Fe2+ + 0.00280616 Fe3+ + 0.00280616 FMN + 0.219088 L-glutamine + 0.219088 L-glutamate + 0.50987 Glycine + 0.00280616 Reduced glutathione + 0.135407 GTP + 35.5403 H2O + 0.0792636 L-histidine + 0.241799 L-isoleucine + 0.00280616 potassium + 0.375389 L-leucine + 0.285438 L-lysine + 0.127801 L-methionine + 0.00280616 magnesium + 0.00280616 Mn2+ + 0.00280616 Menaquinone 8 + 0.00280616 NAD+ + 0.00280616 NADP+ + 0.0311453 phosphatidylethanolamine (dioctadecanoyl, n-C18:0) + 0.0311453 Phosphatidylglycerol (dioctadecanoyl, n-C18:0) + 0.154519 L-phenylalanine + 0.00280616 Protoheme + 0.184355 L-proline + Protein biosynthesis + 0.00280616 Putrescine + 0.00280616 Pyridoxal 5-phosphate + 0.00280616 Ubiquinone-8 + 0.00280616 Riboflavin + RNA transcription + 0.179456 L-serine + 0.00280616 Siroheme + 0.00280616 sulfate + 0.00280616 Spermidine + 0.00280616 5,6,7,8-Tetrahydrofolate + 0.00280616 Thiamine diphosphate + 0.211073 L-threonine + 0.0472019 L-tryptophan + 0.120677 L-tyrosine + 0.00280616 UDP-N-acetyl-alpha-D-glucosamine(2-) + 0.0250106 Undecaprenyl diphosphate + 0.0908319 UTP + 0.352233 L-valine + 0.00280616 Zinc → 0.0250106 Peptidoglycan polymer (n-1 subunits) + 40 ADP + 0.00280616 apoprotein + Produced biomass + 0.00280616 Cobinamide + 0.00280616 5,6-Dimethylbenzimidazole + 40 H+ + 39.9972 phosphate + 0.484608 Diphosphate | cytosol | - | - | -
TMAOR1: Trimethylamine N-oxide reductase (menaquinol 8) | H+ + Menaquinol 8 + Trimethylamine N-oxide → H2O + Menaquinone 8 + trimethylamine | cytosol | - | (Photobacterium_phosphoreum_A38_bc82__testmultiplegenomes.RAST.CDS.337 or Photobacterium_phosphoreum_A38_bc82__testmultiplegenomes.RAST.CDS.1121 or Photobacterium_phosphoreum_A38_bc82__testmultiplegenomes.RAST.CDS.1122 or Photobacterium_phosphoreum_A38_bc82__testmultiplegenomes.RAST.CDS.503 or Photobacterium_phosphoreum_A38_bc82__testmultiplegenomes.RAST.CDS.502) or (Photobacterium_phosphoreum_A38_bc82__testmultiplegenomes.RAST.CDS.504 or Photobacterium_phosphoreum_A38_bc82__testmultiplegenomes.RAST.CDS.340 or Photobacterium_phosphoreum_A38_bc82__testmultiplegenomes.RAST.CDS.1123 or Photobacterium_phosphoreum_A38_bc82__testmultiplegenomes.RAST.CDS.225 or Photobacterium_phosphoreum_A38_bc82__testmultiplegenomes.RAST.CDS.338 or Photobacterium_phosphoreum_A38_bc82__testmultiplegenomes.RAST.CDS.339) | -
DMSOR2: Dimethyl sulfoxide reductase (Demethylmenaquinol 8) | 2-Demethylmenaquinol 8 + Dimethyl sulfoxide → 2-Demethylmenaquinone 8 + Dimethyl sulfide + H2O | cytosol | - | (Photobacterium_phosphoreum_A38_bc82__testmultiplegenomes.RAST.CDS.1063 or Photobacterium_phosphoreum_A38_bc82__testmultiplegenomes.RAST.CDS.1064) or Photobacterium_phosphoreum_A38_bc82__testmultiplegenomes.RAST.CDS.1066 or Photobacterium_phosphoreum_A38_bc82__testmultiplegenomes.RAST.CDS.1065 | -
NADH9: NADH dehydrogenase (demethylmenaquinone-8 & 0 protons) | 2-Demethylmenaquinone 8 + H+ + NADH → 2-Demethylmenaquinol 8 + NAD+ | cytosol | - | Photobacterium_phosphoreum_A38_bc82__testmultiplegenomes.RAST.CDS.352 or Photobacterium_phosphoreum_A38_bc82__testmultiplegenomes.RAST.CDS.154 or Photobacterium_phosphoreum_A38_bc82__testmultiplegenomes.RAST.CDS.1155 or Photobacterium_phosphoreum_A38_bc82__testmultiplegenomes.RAST.CDS.1156 or Photobacterium_phosphoreum_A38_bc82__testmultiplegenomes.RAST.CDS.155 or Photobacterium_phosphoreum_A38_bc82__testmultiplegenomes.RAST.CDS.1760 | -
TMAOR2: Trimethylamine N-oxide reductase (demethylmenaquinol 8) | 2-Demethylmenaquinol 8 + H+ + Trimethylamine N-oxide → 2-Demethylmenaquinone 8 + H2O + trimethylamine | cytosol | - | (Photobacterium_phosphoreum_A38_bc82__testmultiplegenomes.RAST.CDS.1063 or Photobacterium_phosphoreum_A38_bc82__testmultiplegenomes.RAST.CDS.1064) or Photobacterium_phosphoreum_A38_bc82__testmultiplegenomes.RAST.CDS.1066 or Photobacterium_phosphoreum_A38_bc82__testmultiplegenomes.RAST.CDS.1065 | -

Genes: Photobacterium_phosphoreum_A38_bc82__testmultiplegenomes.RAST.CDS.3532, Photobacterium_phosphoreum_A38_bc82__testmultiplegenomes.RAST.CDS.2406, Photobacterium_phosphoreum_A38_bc82__testmultiplegenomes.RAST.CDS.2405, Photobacterium_phosphoreum_A38_bc82__testmultiplegenomes.RAST.CDS.3531, Photobacterium_phosphoreum_A38_bc82__testmultiplegenomes.RAST.CDS.2407, Photobacterium_phosphoreum_A38_bc82__testmultiplegenomes.RAST.CDS.2402, Photobacterium_phosphoreum_A38_bc82__testmultiplegenomes.RAST.CDS.3536, Photobacterium_phosphoreum_A38_bc82__testmultiplegenomes.RAST.CDS.2409, Photobacterium_phosphoreum_A38_bc82__testmultiplegenomes.RAST.CDS.3529, Photobacterium_phosphoreum_A38_bc82__testmultiplegenomes.RAST.CDS.2400, Photobacterium_phosphoreum_A38_bc82__testmultiplegenomes.RAST.CDS.2399, Photobacterium_phosphoreum_A38_bc82__testmultiplegenomes.RAST.CDS.3538, Photobacterium_phosphoreum_A38_bc82__testmultiplegenomes.RAST.CDS.2403, Photobacterium_phosphoreum_A38_bc82__testmultiplegenomes.RAST.CDS.3534, Photobacterium_phosphoreum_A38_bc82__testmultiplegenomes.RAST.CDS.3535, Photobacterium_phosphoreum_A38_bc82__testmultiplegenomes.RAST.CDS.2401, Photobacterium_phosphoreum_A38_bc82__testmultiplegenomes.RAST.CDS.3537, Photobacterium_phosphoreum_A38_bc82__testmultiplegenomes.RAST.CDS.2404, Photobacterium_phosphoreum_A38_bc82__testmultiplegenomes.RAST.CDS.3533, Photobacterium_phosphoreum_A38_bc82__testmultiplegenomes.RAST.CDS.2408, Photobacterium_phosphoreum_A38_bc82__testmultiplegenomes.RAST.CDS.3530, Photobacterium_phosphoreum_A38_bc82__testmultiplegenomes.RAST.CDS.2559, Photobacterium_phosphoreum_A38_bc82__testmultiplegenomes.RAST.CDS.2562, Photobacterium_phosphoreum_A38_bc82__testmultiplegenomes.RAST.CDS.2560, Photobacterium_phosphoreum_A38_bc82__testmultiplegenomes.RAST.CDS.1064, Photobacterium_phosphoreum_A38_bc82__testmultiplegenomes.RAST.CDS.1063, Photobacterium_phosphoreum_A38_bc82__testmultiplegenomes.RAST.CDS.1066, Photobacterium_phosphoreum_A38_bc82__testmultiplegenomes.RAST.CDS.1065, Photobacterium_phosphoreum_A38_bc82__testmultiplegenomes.RAST.CDS.351, Photobacterium_phosphoreum_A38_bc82__testmultiplegenomes.RAST.CDS.349, Photobacterium_phosphoreum_A38_bc82__testmultiplegenomes.RAST.CDS.1769, Photobacterium_phosphoreum_A38_bc82__testmultiplegenomes.RAST.CDS.1768, Photobacterium_phosphoreum_A38_bc82__testmultiplegenomes.RAST.CDS.1767, Photobacterium_phosphoreum_A38_bc82__testmultiplegenomes.RAST.CDS.4651, Photobacterium_phosphoreum_A38_bc82__testmultiplegenomes.RAST.CDS.4650, Photobacterium_phosphoreum_A38_bc82__testmultiplegenomes.RAST.CDS.4652, Photobacterium_phosphoreum_A38_bc82__testmultiplegenomes.RAST.CDS.1771, Photobacterium_phosphoreum_A38_bc82__testmultiplegenomes.RAST.CDS.1770, Photobacterium_phosphoreum_A38_bc82__testmultiplegenomes.RAST.CDS.1772, Photobacterium_phosphoreum_A38_bc82__testmultiplegenomes.RAST.CDS.766, Photobacterium_phosphoreum_A38_bc82__testmultiplegenomes.RAST.CDS.2499, Photobacterium_phosphoreum_A38_bc82__testmultiplegenomes.RAST.CDS.2643, Photobacterium_phosphoreum_A38_bc82__testmultiplegenomes.RAST.CDS.1490, Photobacterium_phosphoreum_A38_bc82__testmultiplegenomes.RAST.CDS.1304, Photobacterium_phosphoreum_A38_bc82__testmultiplegenomes.RAST.CDS.1302, Photobacterium_phosphoreum_A38_bc82__testmultiplegenomes.RAST.CDS.1489, Photobacterium_phosphoreum_A38_bc82__testmultiplegenomes.RAST.CDS.1303, Photobacterium_phosphoreum_A38_bc82__testmultiplegenomes.RAST.CDS.4656, Photobacterium_phosphoreum_A38_bc82__testmultiplegenomes.RAST.CDS.4657, Photobacterium_phosphoreum_A38_bc82__testmultiplegenomes.RAST.CDS.4658, Photobacterium_phosphoreum_A38_bc82__testmultiplegenomes.RAST.CDS.4659, Photobacterium_phosphoreum_A38_bc82__testmultiplegenomes.RAST.CDS.1760, Photobacterium_phosphoreum_A38_bc82__testmultiplegenomes.RAST.CDS.154, Photobacterium_phosphoreum_A38_bc82__testmultiplegenomes.RAST.CDS.352, Photobacterium_phosphoreum_A38_bc82__testmultiplegenomes.RAST.CDS.155, Photobacterium_phosphoreum_A38_bc82__testmultiplegenomes.RAST.CDS.1156, Photobacterium_phosphoreum_A38_bc82__testmultiplegenomes.RAST.CDS.1155, Photobacterium_phosphoreum_A38_bc82__testmultiplegenomes.RAST.CDS.554, Photobacterium_phosphoreum_A38_bc82__testmultiplegenomes.RAST.CDS.3879, Photobacterium_phosphoreum_A38_bc82__testmultiplegenomes.RAST.CDS.3871, Photobacterium_phosphoreum_A38_bc82__testmultiplegenomes.RAST.CDS.3876, Photobacterium_phosphoreum_A38_bc82__testmultiplegenomes.RAST.CDS.3875, Photobacterium_phosphoreum_A38_bc82__testmultiplegenomes.RAST.CDS.3882, Photobacterium_phosphoreum_A38_bc82__testmultiplegenomes.RAST.CDS.3874, Photobacterium_phosphoreum_A38_bc82__testmultiplegenomes.RAST.CDS.3870, Photobacterium_phosphoreum_A38_bc82__testmultiplegenomes.RAST.CDS.3873, Photobacterium_phosphoreum_A38_bc82__testmultiplegenomes.RAST.CDS.3877, Photobacterium_phosphoreum_A38_bc82__testmultiplegenomes.RAST.CDS.3883, Photobacterium_phosphoreum_A38_bc82__testmultiplegenomes.RAST.CDS.3884, Photobacterium_phosphoreum_A38_bc82__testmultiplegenomes.RAST.CDS.3878, Photobacterium_phosphoreum_A38_bc82__testmultiplegenomes.RAST.CDS.3872, Photobacterium_phosphoreum_A38_bc82__testmultiplegenomes.RAST.CDS.3869, Photobacterium_phosphoreum_A38_bc82__testmultiplegenomes.RAST.CDS.3880, Photobacterium_phosphoreum_A38_bc82__testmultiplegenomes.RAST.CDS.3881, Photobacterium_phosphoreum_A38_bc82__testmultiplegenomes.RAST.CDS.1622, Photobacterium_phosphoreum_A38_bc82__testmultiplegenomes.RAST.CDS.1623, Photobacterium_phosphoreum_A38_bc82__testmultiplegenomes.RAST.CDS.1453, Photobacterium_phosphoreum_A38_bc82__testmultiplegenomes.RAST.CDS.1454, Photobacterium_phosphoreum_A38_bc82__testmultiplegenomes.RAST.CDS.384, Photobacterium_phosphoreum_A38_bc82__testmultiplegenomes.RAST.CDS.1450, Photobacterium_phosphoreum_A38_bc82__testmultiplegenomes.RAST.CDS.385, Photobacterium_phosphoreum_A38_bc82__testmultiplegenomes.RAST.CDS.1449, Photobacterium_phosphoreum_A38_bc82__testmultiplegenomes.RAST.CDS.383, Photobacterium_phosphoreum_A38_bc82__testmultiplegenomes.RAST.CDS.1750, Photobacterium_phosphoreum_A38_bc82__testmultiplegenomes.RAST.CDS.337, Photobacterium_phosphoreum_A38_bc82__testmultiplegenomes.RAST.CDS.1121, Photobacterium_phosphoreum_A38_bc82__testmultiplegenomes.RAST.CDS.1122, Photobacterium_phosphoreum_A38_bc82__testmultiplegenomes.RAST.CDS.503, Photobacterium_phosphoreum_A38_bc82__testmultiplegenomes.RAST.CDS.502, Photobacterium_phosphoreum_A38_bc82__testmultiplegenomes.RAST.CDS.504, Photobacterium_phosphoreum_A38_bc82__testmultiplegenomes.RAST.CDS.340, Photobacterium_phosphoreum_A38_bc82__testmultiplegenomes.RAST.CDS.1123, Photobacterium_phosphoreum_A38_bc82__testmultiplegenomes.RAST.CDS.225, Photobacterium_phosphoreum_A38_bc82__testmultiplegenomes.RAST.CDS.338, Photobacterium_phosphoreum_A38_bc82__testmultiplegenomes.RAST.CDS.339